Organism: Lupinus albus
Source: MapMan bin assignment (PLAZA 5.0)

Genes assigned to this bin (1):
- Lalb_Chr11g0064651

MapMan bin: Lipid metabolism > phytosterol biosynthesis > phytosterol C4-demethylation complex > scaffold protein component ERG28
Identifier: 5.5.2.5
Parent bin: Lipid metabolism > phytosterol biosynthesis > phytosterol C4-demethylation complex
